KBase model GCF_000306765.2, a genome-scale metabolic model of Haloferax mediterranei ATCC 33500: subsystems with one or two reactions
The model file names no subsystems; reactions are grouped by the subsystem or pathway that their identifiers have in BiGG, VMH, KEGG or MetaCyc, so a group may be only a fragment of its pathway.

Biosynthesis of siderophore group nonribosomal peptides
- H2O + Isochorismate → Pyruvate + 2,3-Dihydroxy-2,3-dihydrobenzoate in the cytosol. Isochorismate pyruvate-hydrolase (EC 3.3.2.1), encoded by HFX_RS11820.

Benzoate degradation
- NADP + (S)-3-Hydroxybutyryl-CoA ⇌ NADPH + H+ + Acetoacetyl-CoA in the cytosol. (S)-3-Hydroxybutanoyl-CoA:NADP+ oxidoreductase (EC 1.1.1.157), encoded by HFX_RS18395 and HFX_RS07385.

Cysteine Metabolism
- H2O + ATP + GTP + Sulfate ⇌ Phosphate + PPi + GDP + H+ + APS in the cytosol. Sulfate adenyltransferase, encoded by HFX_RS05290 and HFX_RS05285.
- H2S2O3 + O-Acetyl-L-serine + trdrd → Acetate + H+ + Sulfite + L-Cysteine + trdox in the cytosol. O3-acetyl-L-serine:thiosulfate 2-amino-2-carboxyethyltransferase (reducing, L-cysteine-forming) (EC 2.5.1.47, 2.5.1.49), encoded by cysK and HFX_RS08535.

glycerol-3-phosphate to cytochrome bo oxidase electron transfer
- Glycerol-3-phosphate + Ubiquinone-8 → Glycerone-phosphate + Ubiquinol-8 in the cytosol. sn-glycerol 3-phosphate:ubiquinone-8 oxidoreductase (EC 1.1.5.3, 1.1.99.5), encoded by glpB and glpA.
- Glycerol-3-phosphate + 2-Demethylmenaquinone 8 → Glycerone-phosphate + 2-Demethylmenaquinol 8 in the cytosol. anaerobic glycerol-3-phosphate dehydrogenase (EC 1.1.5.3, 1.1.99.5), encoded by glpB and glpA.

(aminomethyl)phosphonate degradation
- H2O + PPi → 2 Phosphate + H+ in the cytosol. diphosphate phosphohydrolase (EC 3.6.1.1), encoded by HFX_RS03335.

Methionine Metabolism
- L-Serine + Homocysteine ⇌ H2O + Cystathionine in the cytosol. L-Serine hydro-lyase (adding homocysteine) (EC 4.2.1.22), encoded by HFX_RS07360.

Transport, Vacuolar
- H2O [cytosol] → H2O [extracellular space]. H2Ot5, no gene assigned.
- L-Glutamate [extracellular space] + H+ [extracellular space] ⇌ L-Glutamate [cytosol] + H+ [cytosol]. GLUt2, encoded by HFX_RS08055.

Purine and Pyrimidine Biosynthesis
- S-Dihydroorotate + Menaquinone 8 → Orotate + Menaquinol 8 in the cytosol. dihydroorotic acid (menaquinone-8) (EC 1.3.3.1), encoded by HFX_RS14395.

Naphthalene degradation
- Succinyl-CoA + Naphthyl-2-methyl-succinic acid ⇌ Succinate + Naphthyl-2-methyl-succinyl-CoA in the cytosol. rxn04713 (EC 2.8.3.-), encoded by HFX_RS16335.

Carbon fixation in photosynthetic organisms
- Sedoheptulose 1,7-bisphosphate ⇌ Glycerone-phosphate + D-Erythrose4-phosphate in the cytosol. Sedoheptulose 1,7-bisphosphate D-glyceraldehyde-3-phosphate-lyase (EC 4.1.2.-, 4.1.2.13), encoded by fba.
- D-fructose-6-phosphate + Glyceraldehyde3-phosphate → D-Xylulose5-phosphate + D-Erythrose4-phosphate in the cytosol. D-Fructose 6-phosphate:D-glyceraldehyde-3-phosphate glycolaldehyde transferase (EC 2.2.1.1), no gene assigned.

Peptidoglycan Metabolism
- ATP + NH3 + Undecaprenyl-diphospho-N-acetylmuramoyl-(N-acetylglucosamine)-L-alanyl-D-glutamyl-L-lysyl-D-alanyl-D-alanine → ADP + Phosphate + H+ + Undecaprenyl-diphospho-N-acetylmuramoyl-(N-acetylglucosamine)-L-alanyl-D-glutaminyl-L-lysyl-D-alanyl-D-alanine in the cytosol. Undecaprenyl-diphospho-N-acetylmuramoyl-(N-acetylglucosamine)- (EC 6.3.1.2), encoded by glnA and glnA2 and glnA2.

Lipoic acid metabolism
- ATP + Lipoate ⇌ PPi + Lipoyl-AMP in the cytosol. ATP:lipoate adenylyltransferase (EC 2.7.7.63), encoded by HFX_RS02665 and HFX_RS14025.

superoxide radicals degradation
- 2 H+ + 2 O2- → O2 + H2O2 in the cytosol. Superoxide:superoxide oxidoreductase (EC 1.15.1.1), encoded by sod and sod and sod.

superpathway of chorismate metabolism
- H2O + GTP → Formate + H+ + 7,8-Dihydroneopterin 3'-triphosphate in the cytosol. GTP 7,8-8,9-dihydrolase (EC 3.5.4.16), encoded by mptA.
- 1-4-Dihydroxy-2-naphthoate + Farnesylfarnesylgeraniol → CO2 + PPi + 2-Demethylmenaquinol 8 in the cytosol. 1,4-dihydroxy-2-naphthoate octaprenyltransferase (EC 2.5.1.74), no gene assigned.

choline-O-sulfate degradation
- H2O + Choline sulfate → Sulfate + H+ + Choline in the cytosol. Choline sulfate sulfohydrolase (EC 3.1.6.6), encoded by HFX_RS07750 and HFX_RS02255 and HFX_RS00375 and HFX_RS07755.

Lysine degradation
- 2-Oxo-6-aminocaproate → H2O + H+ + delta1-Piperideine-2-carboxylate in the cytosol. 6-Amino-2-oxohexanoate cyclation, no gene assigned.
- NADH + H+ + Crotonyl-CoA → NAD + Butyryl-CoA in the cytosol. Butanoyl-CoA:(acceptor) 2,3-oxidoreductase (EC 1.3.1.44, 1.3.8.1), encoded by (HFX_RS05600 and HFX_RS07085 and HFX_RS05885 and HFX_RS14960) or (HFX_RS09900 and HFX_RS07290).

Butanoate metabolism
- Acetate + Butyryl-CoA ⇌ Acetyl-CoA + Butyrate in the cytosol. Butanoyl-CoA:acetate CoA-transferase (EC 2.8.3.8), encoded by HFX_RS16335.
- ATP + CoA + Acetoacetate → PPi + AMP + H+ + Acetoacetyl-CoA in the cytosol. Acetoacetate:CoA ligase (AMP-forming) (EC 6.2.1.16), encoded by HFX_RS14295 and HFX_RS13445 and HFX_RS07090 and HFX_RS14970 and HFX_RS18345.

Citric Acid Cycle
- Fumarate + Menaquinol 8 ⇌ Succinate + Menaquinone 8 in the cytosol. fumarate reductase (EC 1.3.99.1), encoded by HFX_RS09435 or HFX_RS09425 or (HFX_RS09430 and HFX_RS09435).
- Fumarate + 2-Demethylmenaquinol 8 ⇌ Succinate + 2-Demethylmenaquinone 8 in the cytosol. fumarate reductase (EC 1.3.99.1), encoded by HFX_RS09435 or HFX_RS09425 or (HFX_RS09430 and HFX_RS09435).

Oxidoreduction of electron transfer metabolites
- NADH [cytosol] + 4.5 H+ [cytosol] + Ubiquinone-8 [cytosol] ⇌ NAD [cytosol] + 3.5 H+ [extracellular space] + Ubiquinol-8 [cytosol]. NADH dehydrogenase (ubiquinone-8 & 3.5 protons) (EC 1.6.5.3), encoded by (HFX_RS18075 and HFX_RS18355) or (HFX_RS04705 and HFX_RS04800 and HFX_RS04805 and HFX_RS04765 and nuoL and nuoK and HFX_RS04780 and HFX_RS04755 and HFX_RS04770 and HFX_RS04775 and HFX_RS04760).

rubber biosynthesis
- Isopentenyldiphosphate + Farnesyldiphosphate → PPi + H+ + trans,trans,cis-Geranylgeranyl diphosphate in the cytosol. Farnesyl diphosphate:Isopentenyl diphosphate farnesyl cistransferase (EC 2.5.1.-), encoded by HFX_RS11870.

Lipids
- NADH + H+ + (2E)-Hexadecenoyl-CoA → NAD + Palmitoyl-CoA in the cytosol. acyl-CoA dehydrogenase (hexadecanoyl-CoA), encoded by HFX_RS05600 and HFX_RS07085 and HFX_RS05885 and HFX_RS14960.

glycerol degradation V
- Phosphoenolpyruvate + Glycerone ⇌ Pyruvate + Glycerone-phosphate in the cytosol. Phosphoenolpyruvate:glycerone phosphotransferase (EC 2.7.1.121), encoded by dhaM or dhaM or dhaL or dhaK.

Glutathione metabolism
- H2O + Cys-Gly ⇌ Glycine + L-Cysteine in the cytosol. L-cysteinylglycine dipeptidase (EC 3.4.11.1, 3.4.11.2, 3.4.11.23), encoded by map or (HFX_RS16980 and HFX_RS04850).
- L-Glutamate + Cys-Gly → H2O + GSH in the cytosol. glutathione gamma-glutamylaminopeptidase (EC 2.3.2.2, 3.4.19.13), no gene assigned.

heterolactic fermentation
- NAD + 6-Phospho-D-gluconate ⇌ NADH + CO2 + D-Ribulose5-phosphate in the cytosol. rxn11040 (EC 1.1.1.343, 1.1.1.44), encoded by gnd.

adenosylcobalamin biosynthesis II (aerobic)
- S-Adenosyl-L-methionine + UroporphyrinogenIII ⇌ S-Adenosyl-homocysteine + H+ + Precorrin 1 in the cytosol. S-adenosyl-L-methionine:uroporphyrinogen-III C-methyltransferase (EC 2.1.1.107), encoded by cobA.
- S-Adenosyl-L-methionine + Precorrin 1 ⇌ S-Adenosyl-homocysteine + Precorrin 2 in the cytosol. S-adenosyl-L-methionine:precorrin-1 C-methyltransferase (EC 2.1.1.107), encoded by cobA.

Transport, extracellular
- H+ [extracellular space] + L-Lactate [extracellular space] ⇌ H+ [cytosol] + L-Lactate [cytosol]. L-lactate reversible transport via proton symport, encoded by HFX_RS08745.
- Ca2+ [extracellular space] + H+ [cytosol] → Ca2+ [cytosol] + H+ [extracellular space]. calcium transport in/out via proton antiporter (EC 2.A.19.-.-), no gene assigned.

aerobic respiration I (cytochrome c)
- NADH + H+ + Ubiquinone-8 → NAD + Ubiquinol-8 in the cytosol. dihydronicotinamide adenine dinucleotide-coenzyme Q reductase (EC 1.6.5.2, 1.6.5.3, 1.6.5.9), encoded by HFX_RS08020 and HFX_RS07275.
- Succinate + Ubiquinone-8 ⇌ Fumarate + Ubiquinol-8 in the cytosol. fumarate reductase complex (i.e. FRD, involved in anaerobic respiration, repressed in aerobic respiration) (EC 1.3.5.1, 1.3.99.1), encoded by HFX_RS09435 or HFX_RS09425 or (HFX_RS09430 and HFX_RS09435).

acetoin degradation
- NAD + CoA + ACTN ⇌ NADH + Acetyl-CoA + H+ + Acetaldehyde in the cytosol. acetyl-CoA:acetoin O-acetyltransferase (EC 2.3.1.190), encoded by pdhA and HFX_RS14480 and lpdA and HFX_RS14485.

enterobacterial common antigen biosynthesis
- UDP-N-acetylglucosamine + Undecaprenylphosphate ⇌ UMP + Undecaprenyl diphospho N-acetyl-glucosamine in the cytosol. UDP-N-acetyl-D-glucosamine:undecaprenyl-phosphate N-acetyl-D-glucosamine phosphotransferase (EC 2.7.8.33), encoded by HFX_RS12865.

pyruvate fermentation to hexanol (engineered)
- NADH + H+ + (2E)-Hexenoyl-CoA → NAD + Hexanoyl-CoA in the cytosol. trans-2-hexenoyl-CoA  reductase (NAD+) (EC 1.3.1.44), encoded by HFX_RS05600 and HFX_RS07085 and HFX_RS05885 and HFX_RS14960.

long-chain fatty acid activation
- ATP + CoA + ocdca → PPi + AMP + H+ + strcoa in the cytosol. acyl-coenzyme A ligase (EC 6.2.1.3), encoded by HFX_RS18345 and HFX_RS07090 and HFX_RS14295 and HFX_RS14970 and HFX_RS13445.
- ATP + CoA + Myristic acid → PPi + AMP + H+ + Myristoyl-CoA in the cytosol. acyl-coenzyme A ligase (EC 6.2.1.3), encoded by HFX_RS14295 and HFX_RS13445 and HFX_RS07090 and HFX_RS14970 and HFX_RS18345.

Biotin metabolism
- ATP + CO2 + 7-8-Diaminononanoate → ADP + Phosphate + 3 H+ + Dethiobiotin in the cytosol. 7,8-Diaminononanoate:carbon-dioxide cyclo-ligase (EC 6.3.3.3), encoded by bioD.
- L-Alanine + H+ + Pimeloyl-CoA → CoA + CO2 + 8-Amino-7-oxononanoate in the cytosol. 6-Carboxyhexanoyl-CoA:L-alanine C-carboxyhexanoyltransferase (decarboxylating) (EC 2.3.1.47), encoded by HFX_RS15815.

Valine, leucine, and isoleucine metabolism
- NAD + 3-Hydroxyisobutyrate ⇌ NADH + H+ + 3-Oxo-2-methylpropanoate in the cytosol. 3-Hydroxy-2-methylpropanoate:NAD+ oxidoreductase (EC 1.1.1.31), encoded by HFX_RS07385 and HFX_RS18395 and HFX_RS09400 and HFX_RS07155 and HFX_RS14950.
- NAD + 2-Isopropylmalate → NADH + CO2 + 4MOP in the cytosol. 3-isopropylmalate dehydrogenase, no gene assigned.

Central Metabolism
- CO2 + H+ + Succinyl-CoA + Reducedferredoxin ⇌ CoA + 2-Oxoglutarate + Oxidizedferredoxin in the cytosol. 2-oxoglutarate synthase (rev) (EC 1.2.7.3), encoded by (HFX_RS06695 and HFX_RS04175) or (HFX_RS04170 and HFX_RS06690).

Carbon fixation pathways in prokaryotes
- Fumarate + FADH2 → FAD + Succinate + H+ in the cytosol. Succinate:(acceptor) oxidoreductase (EC 1.3.99.1), encoded by HFX_RS09425 or (HFX_RS09430 and HFX_RS09435).

Channel-type facilitator
- H+ [extracellular space] + K+ [cytosol] ⇌ H+ [cytosol] + K+ [extracellular space]. potassium transport out via proton antiport (EC 2.A.37.-.-), encoded by (HFX_RS05145 and HFX_RS05150 and HFX_RS00325) or (HFX_RS12180 and trkA and HFX_RS00330 and HFX_RS05140 and HFX_RS16765 and HFX_RS13450 and HFX_RS13595).

Nucleotide Metabolism
- AMP + Triphosphate ⇌ ADP + PPi in the cytosol. adenylate kinase (Inorganic triphosphate), encoded by HFX_RS10935.

superpathway of histidine, purine, and pyrimidine biosynthesis
- S-Dihydroorotate + Ubiquinone-8 → Orotate + Ubiquinol-8 in the cytosol. (S)-dihydroorotate:quinone oxidoreductase (EC 1.3.3.1, 1.3.5.2), encoded by HFX_RS14395.

Transport, Outer Membrane Porin
- K+ [extracellular space] ⇌ K+ [cytosol]. Potassium uptake (EC 1.A.1.-.-), encoded by HFX_RS10035.

Fatty acid activation
- ATP + CoA + octadecenoate → PPi + AMP + Octadecenoyl-CoA in the cytosol. fatty-acid--CoA ligase (octadecenoate), encoded by HFX_RS14295 and HFX_RS13445 and HFX_RS07090 and HFX_RS14970 and HFX_RS18345.

L-lysine biosynthesis I
- Pyruvate + L-Aspartate4-semialdehyde → 2 H2O + H+ + Dihydrodipicolinate in the cytosol. L-Aspartate-4-semialdehyde hydro-lyase (adding pyruvate and cyclizing) (EC 4.2.1.52), no gene assigned.

Caffeine metabolism
- H2O + NADP + Formaldehyde + XAN → NADPH + O2 + H+ + 1-Methylxanthine in the cytosol. rxn07760 (EC 1.13.12.-), no gene assigned.
- H2O + NADP + Formaldehyde + 1-Methylxanthine → NADPH + O2 + H+ + Theophylline in the cytosol. rxn07766 (EC 1.13.12.-), no gene assigned.

Threonine and Lysine Metabolism
- NADPH + NH3 + 2 H+ + tetrahydrodipicolinate → NADP + meso-2,6-Diaminopimelate in the cytosol. diaminopimelate dehydrogenase, no gene assigned.

superpathway of (Kdo)2-lipid A biosynthesis
- D-Ribulose5-phosphate → D-Arabinose5-phosphate in the cytosol. D-arabinose-5-phosphate aldose-ketose-isomerase (EC 5.3.1.13), no gene assigned.

Toluene degradation
- H2O + NADP + p-Hydroxybenzaldehyde → NADPH + 2 H+ + 4-Hydroxybenzoate in the cytosol. 4-Hydroxybenzaldehyde:NADP+ oxidoreductase (EC 1.2.1.7), no gene assigned.

Lipid A-core biosynthesis (E. coli K-12)
- 3 H+ + kdo2-lipid a + ADP-L-glycero-D-manno-heptose → ADP + heptosyl-kdo2-lipidA in the cytosol. heptosyltransferase I (LPS core synthesis) (EC 2.4.-.-), no gene assigned.
- ADP-L-glycero-D-manno-heptose + heptosyl-kdo2-lipidA → ADP + heptosyl-heptosyl-kdo2-lipidA in the cytosol. heptosyltransferase II (LPS core synthesis) (EC 2.-.-.-), no gene assigned.

Teichoic acid biosynthesis
- Isopentenyldiphosphate + all-trans-Hexaprenyl diphosphate → PPi + H+ + all-trans-Heptaprenyl diphosphate in the cytosol. trans-hexaprenyltranstransferase (EC 2.5.1.-, 2.5.1.30), no gene assigned.

D-Alanine metabolism
- ATP + 2 D-Alanine → ADP + Phosphate + H+ + Ala-Ala in the cytosol. D-AlanineD-Alanine ligase (ADP-forming) (EC 6.3.2.4), no gene assigned.

pentose phosphate pathway (oxidative branch) I
- NADP + D-glucose-6-phosphate → NADPH + H+ + 6-phospho-D-glucono-1-5-lactone in the cytosol. D-glucose-6-phosphate:NADP+ 1-oxidoreductase (EC 1.1.1.363, 1.1.1.49), no gene assigned.

Alanine and Aspartate Metabolism
- NH3 + Pyruvate + FADH2 → H2O + FAD + H+ + D-Alanine in the cytosol. D-Amino acid dehydrogenase (EC 1.4.99.1), no gene assigned.

Fatty acid synthesis
- 16 NADPH + 15 H+ + Acetoacetyl-ACP + 7 Malonyl-acyl-carrierprotein- → 8 H2O + 16 NADP + 7 CO2 + 7 ACP + Octadecanoyl-ACP in the cytosol. Fatty acid biosynthesis (n-C18:0), no gene assigned.